Pathway: Cytoskeleton in muscle cells - Contarinia nasturtii (swede midge)
KEGG pathway cns04820
Organism: Contarinia nasturtii (swede midge) (Eukaryotes > Animals > Insects > Diptera)
Projected from a reference pathway through KEGG orthologs, so not all of it need apply to this organism.
Class: Cellular Processes > Cell motility

## Genes
116342809: collagen alpha-1(I) chain-like [K06236]
Tsp (116346324): cartilage oligomeric matrix protein [K04659]
Col4a1 (116340820): collagen alpha-1(IV) chain [K06237]
vkg (116348918): collagen alpha-1(IV) chain isoform X1 [K06237]
116338416: fibrillin-2 isoform X1 [K17307]
116343199: fibulin-1 [K17307]
116347525: nidogen [K06826]
116345530: syndecan-like isoform X1 [K16336]
wb (116343222): laminin subunit alpha-1 [K05637]
rhea (116338030): talin-2 isoform X1 [K06271]
Vinc (116352171): vinculin [K05700]
116343954: actin-5C [K05692]
Dg (116337350): uncharacterized protein LOC116337350 isoform X1 [K06265]
Scgalpha (116348140): epsilon-sarcoglycan isoform X1 [K27061]
Scgbeta (116336824): uncharacterized protein LOC116336824 [K12566]
116341635: delta-sarcoglycan isoform X1 [K12563]
Syn1 (116345327): beta-1-syntrophin isoform X1 [K24064]
Atpalpha (116345415): sodium/potassium-transporting ATPase subunit alpha isoform X1 [K01539; EC 7.2.2.13]
nrv3 (116338307): sodium/potassium-transporting ATPase subunit beta isoform X1 [K01540]
116346430: sodium/potassium-transporting ATPase subunit beta-2-like [K01540]
116348114: sodium/potassium-transporting ATPase subunit beta-2-like [K01540]
116349123: sodium/potassium-transporting ATPase subunit beta-2-like isoform X1 [K01540]
alpha-Spec (116345634): spectrin alpha chain isoform X1 [K06114]
kst (116345576): spectrin beta chain, non-erythrocytic 5 [K06115]
beta-Spec (116339670): spectrin beta chain isoform X1 [K06115]
116352005: muscle LIM protein Mlp84B-like isoform X1 [K09377]
Mhc (116341384): myosin heavy chain, muscle isoform X1 [K17751]
zip (116345949): myosin heavy chain, non-muscle isoform X1 [K10352]
TpnT (116344481): troponin T, skeletal muscle isoform X1 [K12046]
Tm2 (116340710): tropomyosin-1 [K10374]
cpa (116339173): F-actin-capping protein subunit alpha [K10364]
cpb (116340852): F-actin-capping protein subunit beta [K10365]
Zasp52 (116337788): PDZ and LIM domain protein Zasp isoform X1 [K19867]
tmod (116338787): tropomodulin isoform X1 [K10370]
Frl (116341375): formin-like protein [K23957]
116348217: inverted formin-2-like [K23958]
DAAM (116342419): disheveled-associated activator of morphogenesis 1 [K04512]
capu (116337962): protein cappuccino [K02184]
116351140: uncharacterized protein LOC116351140 [K09255]
116343805: AMP deaminase 2 isoform X1 [K01490; EC 3.5.4.6]
Tmem43 (116336671): transmembrane protein 43 homolog [K27488]
LBR (116340683): lamin-B receptor [K19532; EC 1.3.1.70]
116336658: lamin-C-like [K07611]
116336726: lamin-C-like [K07611]
116352422: lamin Dm0-like [K07611]
116345423: lamin-C-like isoform X1 [K07611]
